Lysine degradation - Dactylosporangium fulvum
KEGG pathway dfu00310
Organism: Dactylosporangium fulvum (Prokaryotes > Bacteria > Actinomycetota > Dactylosporangium)
Derived from the reference map by orthology, which does not show that the pathway is active here.
Class: Metabolism > Amino acid metabolism

Reactions:
* 5-Aminopentanoate <=> 5-Oxopentanoate. 5-Aminopentanoate + 2-Oxoglutarate <=> 5-Oxopentanoate + L-Glutamate (R02274, EC 2.6.1.48). Catalysed by 4-aminobutyrate aminotransferase / (S)-3-amino-2-methylpropionate transaminase / 5-aminovalerate transaminase: gabT (Dfulv_22470), gabT (Dfulv_43220).
* 5-Oxopentanoate <=> Glutarate. 5-Oxopentanoate + NAD+ + H2O <=> Glutarate + NADH + H+ (R02401, EC 1.2.1.20). Catalysed by succinate-semialdehyde dehydrogenase / glutarate-semialdehyde dehydrogenase: Dfulv_14025, Dfulv_32280.
* (S)-2-Hydroxyglutarate => 2-Oxoglutarate. (S)-2-Hydroxyglutarate + Quinone <=> 2-Oxoglutarate + Hydroquinone (R12217, EC 1.1.5.13). Catalysed by (S)-2-hydroxyglutarate dehydrogenase: lhgO (Dfulv_08500).
* Glutaryl-CoA => Crotonoyl-CoA. Glutaryl-CoA + Electron-transferring flavoprotein <=> Crotonoyl-CoA + Reduced electron-transferring flavoprotein + CO2 (R02488, EC 1.3.8.6). Catalysed by glutaryl-CoA dehydrogenase: Dfulv_32105, Dfulv_45605.
* Crotonoyl-CoA => (S)-3-Hydroxybutanoyl-CoA. (S)-3-Hydroxybutanoyl-CoA <=> Crotonoyl-CoA + H2O (R03026, EC 4.2.1.17). Catalysed by enoyl-CoA hydratase: Dfulv_07150; 3-hydroxyacyl-CoA dehydrogenase / enoyl-CoA hydratase / 3-hydroxybutyryl-CoA epimerase: Dfulv_25065.
* (S)-3-Hydroxybutanoyl-CoA <=> Acetoacetyl-CoA. (S)-3-Hydroxybutanoyl-CoA + NAD+ <=> Acetoacetyl-CoA + NADH + H+ (R01975, EC 1.1.1.35). Catalysed by 3-hydroxyacyl-CoA dehydrogenase / enoyl-CoA hydratase / 3-hydroxybutyryl-CoA epimerase: Dfulv_25065.
* Acetoacetyl-CoA => Acetyl-CoA. 2 Acetyl-CoA <=> CoA + Acetoacetyl-CoA (R00238, EC 2.3.1.16, 2.3.1.9). Catalysed by acetyl-CoA C-acetyltransferase: Dfulv_07040, Dfulv_15775, Dfulv_15815, Dfulv_15980, Dfulv_25060, Dfulv_25880, Dfulv_25895, Dfulv_31990, Dfulv_43630, Dfulv_46765.
* [Dihydrolipoyllysine-residue succinyltransferase] S-glutaryldihydrolipoyllysine => Glutaryl-CoA. Glutaryl-CoA + Enzyme N6-(dihydrolipoyl)lysine <=> CoA + [Dihydrolipoyllysine-residue succinyltransferase] S-glutaryldihydrolipoyllysine (R02571, EC 2.3.1.61). Catalysed by 2-oxoglutarate dehydrogenase E2 component (dihydrolipoamide succinyltransferase): Dfulv_34270.
* Enzyme N6-(dihydrolipoyl)lysine => Enzyme N6-(lipoyl)lysine. Enzyme N6-(dihydrolipoyl)lysine + NAD+ <=> Enzyme N6-(lipoyl)lysine + NADH + H+ (R07618, EC 1.8.1.4). Catalysed by dihydrolipoyl dehydrogenase: lpdA (Dfulv_39260), lpdA (Dfulv_39690).
* L-Lysine <=> (3S)-3,6-Diaminohexanoate (R00461, EC 5.4.3.2). Catalysed by lysine 2,3-aminomutase: Dfulv_24890.
* (3S)-3,6-Diaminohexanoate <=> (3S,5S)-3,5-Diaminohexanoate (R03275, EC 5.4.3.3). Catalysed by beta-lysine 5,6-aminomutase alpha subunit: Dfulv_24925; beta-lysine 5,6-aminomutase beta subunit: Dfulv_24930.
* (3S,5S)-3,5-Diaminohexanoate <=> (S)-5-Amino-3-oxohexanoic acid. (3S,5S)-3,5-Diaminohexanoate + H2O + NAD+ <=> (S)-5-Amino-3-oxohexanoic acid + Ammonia + NADH + H+ (R03349, EC 1.4.1.11). Catalysed by L-erythro-3,5-diaminohexanoate dehydrogenase: Dfulv_24915.
* (S)-5-Amino-3-oxohexanoic acid => Acetoacetate + L-3-Aminobutyryl-CoA. (S)-5-Amino-3-oxohexanoic acid + Acetyl-CoA <=> L-3-Aminobutyryl-CoA + Acetoacetate (R10564, EC 2.3.1.247). Catalysed by 3-keto-5-aminohexanoate cleavage enzyme: Dfulv_04000.
* L-3-Aminobutyryl-CoA => Crotonoyl-CoA. L-3-Aminobutyryl-CoA <=> Crotonoyl-CoA + Ammonia (R03030, EC 4.3.1.14). Catalysed by 3-aminobutyryl-CoA ammonia-lyase: Dfulv_24935.
* D-Lysine <=> (2R,5S)-2,5-Diaminohexanoate (R02852, EC 5.4.3.3). Catalysed by beta-lysine 5,6-aminomutase alpha subunit: Dfulv_24925; beta-lysine 5,6-aminomutase beta subunit: Dfulv_24930.
* 4-Trimethylammoniobutanal => 4-Trimethylammoniobutanoate. 4-Trimethylammoniobutanal + NAD+ + H2O <=> 4-Trimethylammoniobutanoate + NADH + H+ (R03283, EC 1.2.1.3). Catalysed by aldehyde dehydrogenase (NAD+): Dfulv_05140, Dfulv_23300, Dfulv_37525.
